Regulon: LOC103333238 targets
Species: Prunus mume
Database: PlantRegMap
Method: promoter scan with the factor's binding motif, no further support

Genes with the motif in their promoter (302):
LOC103318566, LOC103319971, LOC103335775, LOC103327281, LOC103335625, LOC103332879, LOC103342658, LOC103332920, LOC103320130, LOC103336099, LOC103330125, LOC103320892, LOC107881424, LOC103344420, LOC107881008, LOC103342418, LOC103340043, LOC103344644, LOC103341924, LOC103329212, LOC103332062, LOC103320637, LOC103332878, LOC103341587, LOC103320383,
LOC103341868, LOC103329849, LOC103330604, LOC103329940, LOC103325126, LOC103322503, LOC103337923, LOC103342911, LOC103343212, LOC103340830, LOC103324804, LOC103327452, LOC103339683, LOC103340860, LOC103320749, LOC103342385, LOC103333721, LOC103328441, LOC103328553, LOC103321963, LOC103319034, LOC103322299, LOC103322240, LOC103324529, LOC103338169,
LOC103328614, LOC103331498, LOC103335861, LOC107881563, LOC103337715, LOC103339653, LOC103330837, LOC103330646, LOC103333995, LOC103321730, LOC103322986, LOC107881453, LOC103333641, LOC103344379, LOC103343092, LOC103327896, LOC103335802, LOC103328811, LOC103325635, LOC103322893, LOC103328483, LOC103325265, LOC103325846, LOC103321696, LOC103344142,
LOC103330029, LOC103336742, LOC103320648, LOC103337492, LOC103318978, LOC103324906, LOC103331113, LOC103341328, LOC103344244, LOC103325125, LOC103341550, LOC103329739, LOC103341982, LOC103327822, LOC103338432, LOC103326532, LOC103341232, LOC107881410, LOC103333719, LOC103321596, LOC103336572, LOC103333222, LOC103344286, TRNAV-AAC, LOC103336710,
LOC103337218, LOC103319222, LOC103321145, LOC103339195, LOC107881582, LOC103340650, LOC103344009, LOC103331832, LOC103342275, LOC103332049, LOC103340556, LOC103319158, LOC103341330, LOC103340032, LOC103328260, LOC103340990, LOC103335776, LOC103319951, LOC107880680, LOC103328298, LOC103320442, LOC103333116, LOC103322815, LOC103329177, LOC103318622,
LOC103335734, LOC103323991, LOC103342439, LOC103326600, LOC103329581, LOC103336529, LOC103323607, LOC103320002, LOC103321818, LOC103343873, LOC103329691, LOC103335692, LOC103323524, LOC103343822, LOC103341338, LOC103320139, LOC103341357, LOC103331057, LOC103323900, LOC103344680, LOC107880530, LOC103338023, LOC103342794, LOC103342072, LOC103321944,
LOC103330028, LOC103320102, LOC103336269, LOC103321966, LOC107881340, LOC103322346, LOC103334725, LOC103335864, LOC103332462, LOC103321501, LOC103344408, LOC103323795, LOC107881255, LOC103328416, LOC103331175, LOC103319239, LOC103331302, LOC103332615, LOC103325409, LOC103343644, LOC103319403, LOC103332373, LOC103334564, LOC103331434, LOC103338272,
LOC103323459, LOC103328344, LOC103332614, LOC103337861, LOC103331317, LOC103344590, LOC103331505, LOC103325367, LOC103335203, LOC103333922, LOC103323140, LOC107881815, LOC103321520, LOC103333238, LOC103333631, LOC103336755, LOC107881949, LOC103329579, LOC103332728, LOC103328935, LOC103333494, LOC103338096, LOC103331234, LOC103343039, LOC103320957,
LOC103328029, LOC103321973, LOC103319413, LOC103331961, LOC103319838, LOC103334806, LOC103319028, LOC103336620, LOC103329269, LOC103323122, LOC103321062, LOC103338542, LOC103323239, LOC103337292, LOC103327876, LOC103343283, LOC103341324, LOC103340094, LOC103337226, LOC103331948, LOC103320737, LOC103340551, LOC103339643, LOC103338383, LOC103340119,
LOC103325271, LOC103337486, LOC103336746, LOC103332949, LOC103330222, LOC103338364, LOC103339069, LOC103331032, LOC103340805, LOC103342335, LOC103322257, LOC103334911, LOC103330512, LOC103337744, LOC103339894, LOC103329426, LOC103318655, LOC103319563, LOC103336051, LOC103322991, LOC103331947, LOC103322219, LOC103341616, LOC103323835, LOC103320520,
LOC103334255, LOC103330172, LOC103339306, LOC103329084, LOC103337175, LOC103321370, LOC103325378, LOC103343652, LOC103339401, LOC103336762, LOC103322727, LOC103338125, LOC103344716, LOC103324278, LOC103338757, LOC103324775, LOC103318788, LOC103328005, LOC103336774, LOC103322238, LOC103344530, LOC103338499, LOC103335270, LOC103332441, LOC103324109,
LOC103328348, LOC103329254, LOC103342998, LOC103322298, LOC103329726, LOC103333176, LOC103332397, LOC103343973, LOC103331580, LOC103328652, LOC103331962, LOC103343164, LOC103328658, LOC103334890, LOC103342342, LOC103330032, LOC103338922, LOC103334834, LOC103330677, LOC103344549, LOC103320827, LOC103343872, LOC103321896, LOC103328607, LOC103329969,
LOC103341605, LOC103328585
